Ligand: AT5G51500
Organism: Arabidopsis thaliana

Receptors in cell-cell communication lists:
- PMR6 (Probable pectate lyase 13): listed by PlantPhoneDB; from STRING